NAD metabolism in Yersinia enterocolitica subsp palearctica YE P4
Subsystem of AGORA2 Yersinia enterocolitica subsp palearctica YE P4, a genome-scale metabolic model of Yersinia enterocolitica subsp palearctica YE P4, version 2.01. It holds 23 reactions and 29 genes.

1. L-aspartate oxidase, EC 1.4.3.16
   L-aspartate + H2O + O2 => Hydrogen peroxide + Ammonium + Oxaloacetate  (cytosol)
   Genes: YEP4_RS00535 or WP_019083735.1

2. L-aspartate oxidase, EC 1.4.3.16
   L-aspartate + Fumarate => H+ + Iminoaspartate + Succinate  (cytosol)

3. quinolinate synthase, EC 4.1.99.-
   Dihydroxyacetone phosphate + Iminoaspartate => 2 H2O + phosphate + quinolinate(2-)  (cytosol)
   Genes: 1329364.3.1810.peg

4. Nicotinate-Nucleotide Diphosphorylase (Carboxylating), EC 2.4.2.19
   2 H+ + 5-Phospho-alpha-D-ribose 1-diphosphate + quinolinate(2-) => CO2 + Nicotinate D-ribonucleotide + Diphosphate  (cytosol)
   Genes: 1329364.3.3899.peg

5. Nicotinate-Nucleotide Adenylyltransferase, EC 2.7.7.1, 2.7.7.18
   ATP + H+ + Nicotinate D-ribonucleotide => Deamino-NAD+ + Diphosphate  (cytosol)
   Genes: 1329364.3.1888_4.peg

6. NAD synthase (nh3), EC 6.3.1.5, 6.3.5.1
   ATP + Deamino-NAD+ + Ammonium => AMP + H+ + NAD+ + Diphosphate  (cytosol)
   Genes: 1329364.3.4238.peg

7. NAD Synthase (Glutamine-Hydrolysing), EC 6.3.5.1
   ATP + Deamino-NAD+ + L-glutamine + H2O => AMP + L-glutamate + H+ + NAD+ + Diphosphate  (cytosol)
   Genes: YEP4_RS00405 or WP_005159441.1

8. Deamino-NAD+ Nucleotidohydrolase, EC 3.6.1.9
   Deamino-NAD+ + H2O <=> AMP + 2 H+ + Nicotinate D-ribonucleotide  (cytosol)
   Genes: WP_005157369.1

9. Nicotinate-nucleotide dimethylbenzimidazole phosphoribosyltransferase, EC 2.4.2.21
   5,6-Dimethylbenzimidazole + Nicotinate D-ribonucleotide => N1-(5-Phospho-alpha-D-ribosyl)-5,6-dimethylbenzimidazole + H+ + Nicotinate  (cytosol)
   Genes: WP_005157617.1 or YEP4_RS12860

10. NAPRTase, EC 2.4.2.11
   H+ + Nicotinate + 5-Phospho-alpha-D-ribose 1-diphosphate => Nicotinate D-ribonucleotide + Diphosphate  (cytosol)
   Genes: WP_005159987.1 or YEP4_RS17870

11. Nicotinate D-Ribonucleotide Phosphohydrolase, EC 3.1.3.-, 3.1.3.5
   H2O + Nicotinate D-ribonucleotide => Nicotinate D-ribonucleoside + phosphate  (cytosol)
   Genes: YEP4_RS10990 or YEP4_RS11625

12. nucleotide phosphatase, EC 2.4.2.1
   H+ + Nicotinate + alpha-D-Ribose 1-phosphate <=> Nicotinate D-ribonucleoside + phosphate  (cytosol)
   Genes: (YEP4_RS02540 or YEP4_RS15750) or WP_005159070.1

13. L-aspartate oxidase, EC 1.4.3.16
   L-aspartate + O2 => Hydrogen peroxide + H+ + Iminoaspartate  (cytosol)
   Genes: 1329364.3.4211.peg

14. Aldehyde:Oxygen Oxidoreductase, EC 1.2.3.1
   1-methylnicotinamide + H2O + O2 => N1-Methyl-4-Pyridone-5-Carboxamide + Hydrogen peroxide + H+  (cytosol)
   Genes: WP_005164659.1

15. Aldehyde:Oxygen Oxidoreductase, EC 1.2.3.1
   1-methylnicotinamide + H2O + O2 => N1-Methyl-2-Pyridone-5-Carboxamide + Hydrogen peroxide + H+  (cytosol)
   Genes: WP_005164659.1

16. NAD diphosphatase, EC 3.6.1.22, 3.6.1.9
   H2O + NAD+ => AMP + 2 H+ + NMN  (cytosol)
   Genes: WP_005157369.1

17. nicotinamide-nucleotide adenylyltransferase, EC 2.7.7.1, 2.7.7.18
   ATP + H+ + NMN => NAD+ + Diphosphate  (cytosol)
   Genes: YEP4_RS02510 or YEP4_RS11285

18. NMN phosphatase, EC 3.1.3.2
   ADP + H+ + NMN => ATP + N-Ribosylnicotinamide  (cytosol)
   Genes: YEP4_RS02510 or YEP4_RS02350

19. Purine-Nucleoside Phosphorylase, EC 2.4.2.-, 2.4.2.1
   phosphate + N-Ribosylnicotinamide <=> H+ + Nicotinamide + alpha-D-Ribose 1-phosphate  (cytosol)
   Genes: (YEP4_RS02540 or YEP4_RS15750) or WP_005159070.1

20. nicotinamidase, EC 3.5.1.19
   H2O + Nicotinamide => Nicotinate + Ammonium  (cytosol)
   Genes: YEP4_RS14840

21. NAD Kinase, EC 2.7.1.23
   ATP + NAD+ => ADP + H+ + NADP+  (cytosol)
   Genes: YEP4_RS00600

22. NAD kinase (dTTP), EC 2.7.1.23
   dTTP + NAD+ => dTDP + H+ + NADP+  (cytosol)
   Genes: YEP4_RS00600

23. NAD(P) transhydrogenase (B-specific), EC 1.6.1.1
   NAD+ + NADPH <=> NADH + NADP+  (cytosol)
   Genes: YEP4_RS07350 or YEP4_RS15780 or (WP_005160918.1 or YEP4_RS15775)

Genes: YEP4_RS00535, WP_019083735.1, 1329364.3.4211.peg, WP_005164659.1, WP_005157369.1, YEP4_RS00600, 1329364.3.4238.peg, YEP4_RS00405, WP_005159441.1, WP_005159987.1, YEP4_RS17870, YEP4_RS02510, YEP4_RS11285, YEP4_RS02350, YEP4_RS14840, 1329364.3.1888_4.peg, WP_005157617.1, YEP4_RS12860, 1329364.3.3899.peg, YEP4_RS02540, YEP4_RS15750, WP_005159070.1, YEP4_RS10990, YEP4_RS11625, 1329364.3.1810.peg, YEP4_RS07350, YEP4_RS15780, WP_005160918.1, YEP4_RS15775